Lipid IV(A) biosynthesis in Capnocytophaga endodontalis

Class: Glycolipid biosynthesis. Proteins placed by automatic annotation (unreviewed entries).

Sub-pathway: lipid IV(A) from (3R)-3-hydroxytetradecanoyl-[acyl-carrier-protein] and UDP-N-acetyl-alpha-D-glucosamine
Step 2 of 6: UDP-3-O-acyl-N-acetylglucosamine deacetylase (EC 3.5.1.108); 3-hydroxyacyl-[acyl-carrier-protein] dehydratase (EC 4.2.1.59). Genes: lpxC (CBG49_11815, A0A1Z4BR24)
  a UDP-3-O-[(3R)-3-hydroxyacyl]-N-acetyl-alpha-D-glucosamine + H2O = a UDP-3-O-[(3R)-3-hydroxyacyl]-alpha-D-glucosamine + acetate [RHEA:67816]
  a (3R)-hydroxyacyl-[ACP] = a (2E)-enoyl-[ACP] + H2O [RHEA:13097]
Step 6 of 6: tetraacyldisaccharide 4'-kinase (EC 2.7.1.130). Genes: lpxK (CBG49_12440, A0A1Z4BR86)
  a lipid A disaccharide + ATP = a lipid IVA + ADP + H(+) [RHEA:67840]
